IMP biosynthesis via de novo pathway in Hirondellea gigas

Class: Purine metabolism. Proteins placed by automatic annotation (unreviewed entries).

Sub-pathway: 5-amino-1-(5-phospho-D-ribosyl)imidazole-4-carboxamide from 5-amino-1-(5-phospho-D-ribosyl)imidazole-4-carboxylate
Step 2 of 2: adenylosuccinate lyase (EC 4.3.2.2). Genes: A0A2P2IEQ0, A0A6A7G8L8, A0A6A7G9I7
  N(6)-(1,2-dicarboxyethyl)-AMP = fumarate + AMP [RHEA:16853]
  (2S)-2-[5-amino-1-(5-phospho-beta-D-ribosyl)imidazole-4-carboxamido]succinate = 5-amino-1-(5-phospho-beta-D-ribosyl)imidazole-4-carboxamide + fumarate [RHEA:23920]

Sub-pathway: N(1)-(5-phospho-D-ribosyl)glycinamide from 5-phospho-alpha-D-ribose 1-diphosphate
Step 1 of 2: amidophosphoribosyltransferase (EC 2.4.2.14). Genes: A0A2P2I6Z0, A0A2P2I7W7, A0A6A7FYP8, A0A6A7G1Y6
  5-phospho-beta-D-ribosylamine + L-glutamate + diphosphate = 5-phospho-alpha-D-ribose 1-diphosphate + L-glutamine + H2O [RHEA:14905]

Sub-pathway: N(2)-formyl-N(1)-(5-phospho-D-ribosyl)glycinamide from N(1)-(5-phospho-D-ribosyl)glycinamide (10-formyl THF route)
Step 1 of 1: phosphoribosylglycinamide formyltransferase 1 (EC 2.1.2.2). Genes: A0A2P2I9W3, A0A6A7GAB0
  N(1)-(5-phospho-beta-D-ribosyl)glycinamide + (6R)-10-formyltetrahydrofolate = N(2)-formyl-N(1)-(5-phospho-beta-D-ribosyl)glycinamide + (6S)-5,6,7,8-tetrahydrofolate + H(+) [RHEA:15053]

Not placed at a step:
Other members. Genes: A0A2P2HW48, A0A2P2I7S8, A0A2P2IBX8, A0A2P2IDJ2, A0A2R5L1N7, A0A2R5L2I8, A0A6A7FP08, A0A6A7G742, A0A6A7GA26, A0A6A7GBV3
